A KEGG organism pathway
Organism: Patella vulgata (common limpet) (Eukaryotes > Animals > other Protostomes > Mollusks)
Genes are placed on KEGG's reference pathway by orthology. The organism may not use every step.
Only part of this genome's gene assignments is listed here.

Genes:
- 126809562: lysosomal acid lipase/cholesteryl ester hydrolase [K01052; EC 3.1.1.13]
- 126814444: N-acetylglucosamine-1-phosphodiester alpha-N-acetylglucosaminidase [K01125; EC 3.1.4.45]
- 126814591: N-acetylgalactosamine-6-sulfatase [K01132; EC 3.1.6.4]
- 126819552: arylsulfatase B [K01135; EC 3.1.6.12]
- 126821459: arylsulfatase J isoform X1 [K01135; EC 3.1.6.12]
- 126827213: arylsulfatase B [K01135; EC 3.1.6.12]
- 126827472: arylsulfatase B [K01135; EC 3.1.6.12]
- 126828008: arylsulfatase B [K01135; EC 3.1.6.12]
- 126829363: arylsulfatase B [K01135; EC 3.1.6.12]
- 130012950: arylsulfatase I-like isoform X1 [K01135; EC 3.1.6.12]
- 126814405: iduronate 2-sulfatase [K01136; EC 3.1.6.13]
- 126815082: iduronate 2-sulfatase [K01136; EC 3.1.6.13]
- 130014136: iduronate 2-sulfatase-like [K01136; EC 3.1.6.13]
- 126824538: N-acetylglucosamine-6-sulfatase [K01137; EC 3.1.6.14]
- 126830462: LOW QUALITY PROTEIN: alpha-galactosidase A [K01189; EC 3.2.1.22]
- 126817736: beta-glucuronidase-like [K01195; EC 3.2.1.31]
- 126818031: beta-glucuronidase [K01195; EC 3.2.1.31]
- 126823960: beta-glucuronidase [K01195; EC 3.2.1.31]
- 130012415: beta-glucuronidase-like [K01195; EC 3.2.1.31]
- 130013638: beta-glucuronidase-like [K01195; EC 3.2.1.31]
- 126818916: glucosylceramidase [K01201; EC 3.2.1.45]
- 126815850: galactocerebrosidase isoform X1 [K01202; EC 3.2.1.46]
- 126830191: alpha-N-acetylgalactosaminidase [K01204; EC 3.2.1.49]
- 126827828: alpha-L-fucosidase [K01206; EC 3.2.1.51]
- 126822736: alpha-L-iduronidase isoform X1 [K01217; EC 3.2.1.76]
- 130010544: alpha-L-iduronidase-like [K01217; EC 3.2.1.76]
- 126824820: cathepsin B [K01363; EC 3.4.22.1]
- 126822721: legumain [K01369; EC 3.4.22.34]
- 126821086: cathepsin L isoform X2 [K01373; EC 3.4.22.41]
- 126825638: cathepsin D [K01379; EC 3.4.23.5]
- 126809624: N-sulphoglucosamine sulphohydrolase-like [K01565; EC 3.10.1.1]
- 126808440: V-type H+-transporting ATPase subunit H [K02144]
- 126829951: V-type H+-transporting ATPase subunit A [K02145; EC 7.1.2.2]
- 126816469: V-type H+-transporting ATPase subunit d [K02146]
- 126815893: V-type H+-transporting ATPase subunit B [K02147]
- 126824751: V-type H+-transporting ATPase subunit C [K02148]
- 126820840: V-type H+-transporting ATPase subunit D [K02149]
- 126831112: V-type H+-transporting ATPase subunit E [K02150]
- 126825446: V-type H+-transporting ATPase subunit G [K02152]
- 126816405: V-type H+-transporting ATPase subunit e [K02153]
- 126809488: V-type proton ATPase 116 kDa subunit a 1 [K02154]
- 126829340: V-type H+-transporting ATPase 16kDa proteolipid subunit [K02155]
- 126826842: V-type H+-transporting ATPase 21kDa proteolipid subunit [K03661]
- 126828209: V-type H+-transporting ATPase S1 subunit [K03662]
- 126812080: ragulator complex protein LAMTOR3 [K04370]
- 126819538: clathrin light chain B isoform X1 [K04644]
- 126824771: clathrin heavy chain 1 [K04646]
- 126814583: H(+)/Cl(-) exchange transporter 7 isoform X1 [K05016]
- 126809394: toll-like receptor 4 [K05401]
- 126825360: toll-like receptor 7 [K05404]
- 126812221: ATP-binding cassette sub-family A member 2 [K05642]
- 126811823: cholesterol transporter ABCA5 [K05648]
- 126811824: cholesterol transporter ABCA5 [K05648]
- 126823360: ABC-type oligopeptide transporter ABCB9 [K05656]
- 126827035: serine/threonine-protein kinase mTOR [K07203; EC 2.7.11.1]
- 126810043: regulatory-associated protein of mTOR isoform X1 [K07204]
- 126828692: ras-related protein Rab-7a [K07897; EC 3.6.5.2]
- 126828548: ADP-ribosylation factor-like protein 8A [K07955]
- 126825026: UDP-N-acetylglucosamine-lysosomal-enzyme [K08239; EC 2.7.8.17]
- 126810501: target of rapamycin complex subunit lst8 [K08266]
- 126815963: biogenesis of lysosome-related organelles complex 1 subunit 4 [K08366]
- 126832038: syntaxin-17 isoform X1 [K08491]
- 130010281: syntaxin-17-like [K08491]
- 126823303: synaptosomal-associated protein 29 isoform X1 [K08509]
- 126823575: vesicle-associated membrane protein 8 [K08512]
- 126812304: vesicle-associated membrane protein 7 [K08515]
- 126829592: vesicle-associated membrane protein 7 [K08515]
- 126827550: microphthalmia-associated transcription factor [K09455]
- 126810844: N-acetylglucosamine-1-phosphate transferase, gamma subunit [K10087]
- 126828653: cation-dependent mannose-6-phosphate receptor [K10089]
- 126832613: toll-like receptor 8 [K10170]
- 126810539: telomere length regulation protein [K11137]
- 126823571: AP-2 complex subunit alpha-2 [K11824]
- 126827406: AP-2 complex subunit mu [K11826]
- 126821924: AP-2 complex subunit sigma [K11827]
- 126807764: sialin [K12301]
- 126810914: sialin isoform X1 [K12301]
- 126811256: sialin-like [K12301]
- 126815190: sialin isoform X1 [K12301]
- 126820485: sialin isoform X1 [K12301]
- 126820486: sialin isoform X1 [K12301]
- 126826949: sialin isoform X1 [K12301]
- 126826950: sialin isoform X1 [K12301]
- 126827072: sialin isoform X1 [K12301]
- 126827348: sialin [K12301]
- 126827358: sialin [K12301]
- 126827849: sialin-like [K12301]
- 126828759: sialin-like [K12301]
- 126832074: sialin [K12301]
- 126832454: sialin [K12301]
- 130010428: sialin-like [K12301]
- 130010827: sialin-like [K12301]
- 126816836: ectonucleoside triphosphate diphosphohydrolase 4 isoform X1 [K12305; EC 3.6.1.6]
- 126829678: major facilitator superfamily domain-containing protein 8 isoform X1 [K12307]
- 126832215: beta-galactosidase [K12309; EC 3.2.1.23]
- 126814956: lysosomal alpha-glucosidase [K12316; EC 3.2.1.20]
- 126829517: acid ceramidase [K12348; EC 3.5.1.23]
- 126818768: ceroid-lipofuscinosis neuronal protein 6 [K12359]
- 126826674: protein CLN8 [K12360]
- 126816848: beta-hexosaminidase subunit beta isoform X1 [K12373; EC 3.2.1.52]
- 126817445: beta-hexosaminidase subunit alpha isoform X1 [K12373; EC 3.2.1.52]
- 126817450: beta-hexosaminidase subunit beta [K12373; EC 3.2.1.52]
- 126830914: platelet glycoprotein 4 [K12384]
- 126809362: NPC intracellular cholesterol transporter 1 [K12385]
- 126818080: patched domain-containing protein 3 [K12385]
- 126818566: cystinosin [K12386]
- 126827091: sortilin [K12388]
- 126831149: ceroid-lipofuscinosis neuronal protein 5 [K12390]
- 126824639: AP-1 complex subunit beta-1 isoform X1 [K12392]
- 126819437: AP-1 complex subunit mu-1 isoform X1 [K12393]
- 126818989: AP-1 complex subunit sigma-2 isoform X1 [K12394]
- 126819476: AP-3 complex subunit delta-1 isoform X1 [K12396]
- 126819683: AP-3 complex subunit beta-2 isoform X1 [K12397]
- 126808646: AP-3 complex subunit mu-1 [K12398]
- 126816891: AP-3 complex subunit sigma-2 [K12399]
- 126810487: ADP-ribosylation factor-binding protein GGA1 isoform X1 [K12404]
- 126812113: lysosomal protective protein [K13289; EC 3.4.16.5]
- 126812114: lysosomal protective protein-like [K13289; EC 3.4.16.5]
- 126821313: NPC intracellular cholesterol transporter 2 [K13443]
- 126822695: NPC intracellular cholesterol transporter 2 [K13443]
- 126827677: formylglycine-generating enzyme [K13444; EC 1.8.3.7]
- 126811989: two pore calcium channel protein 2 [K14077]
- 126831105: uncharacterized protein LOC126831105 [K14209]
- 126831128: neutral amino acid uniporter 4 isoform X1 [K14209]
- 126831131: neutral amino acid uniporter 4 [K14209]
- 126831132: neutral amino acid uniporter 4 [K14209]
- 130010293: proton-coupled amino acid transporter 1-like isoform X1 [K14209]
- 126818540: tartrate-resistant acid phosphatase type 5 [K14379; EC 3.1.3.2]
- 126819176: tartrate-resistant acid phosphatase type 5 [K14379; EC 3.1.3.2]
- 130010353: tartrate-resistant acid phosphatase type 5-like [K14379; EC 3.1.3.2]
- 126832464: lysosomal acid phosphatase [K14410; EC 3.1.3.2]
- 126812097: solute carrier family 15 member 4 [K14638]
- 126823433: solute carrier family 15 member 4 [K14638]
- 126819498: neutral amino acid transporter 9 [K14995]
- 126819516: neutral amino acid transporter 9 [K14995]
- 126814546: equilibrative nucleoside transporter 1 [K15014]
- 126829716: equilibrative nucleoside transporter 3 [K15014]
- 126831630: Ras-related GTP-binding protein A/B [K16185]
- 126824666: Ras-related GTP-binding protein C/D [K16186]
- 126824724: two pore calcium channel protein 1 [K16896]
- 126823711: vacuolar protein sorting-associated protein 26B-like [K18466]
- 126824648: vacuolar protein sorting-associated protein 29 [K18467]
- 126814713: AP-5 complex subunit sigma-1 [K19024]
- 126810486: AP-5 complex subunit zeta-1 [K19025]
- 126817801: spatacsin [K19026]
- 126815237: intermembrane lipid transfer protein VPS13A isoform X1 [K19525]
- 126822850: SNARE-associated protein Snapin [K20002]
- 126815691: oxysterol-binding protein-related protein 1 isoform X1 [K20174]
- 126824098: vacuolar protein sorting-associated protein 11 homolog [K20179]
- 126822285: vacuolar protein sorting-associated protein 16 homolog [K20180]
- 130013102: vacuolar protein sorting-associated protein 18 homolog [K20181]
- 126825708: vacuolar protein sorting-associated protein 33A isoform X1 [K20182]
- 126821344: vam6/Vps39-like protein [K20183]
- 126831458: vacuolar protein sorting-associated protein 41 homolog [K20184]
- 126816147: biogenesis of lysosome-related organelles complex 1 subunit 5 [K20187]
- 126815857: dysbindin [K20189]
- 126829326: ragulator complex protein LAMTOR1 [K20397]
- 126811376: ragulator complex protein LAMTOR2 [K20398]
- 126831698: ragulator complex protein LAMTOR4 [K20399]
- 126818745: DEP domain-containing mTOR-interacting protein isoform X1 [K20402]
- 126826916: TELO2-interacting protein 1 [K20403]
- 126824628: oxysterol-binding protein 1 isoform X1 [K20456]
- 126807858: oxysterol-binding protein-related protein 6 isoform X1 [K20463]
- 126831653: BLOC-1-related complex subunit 5 [K20819]
- 126807651: natural resistance-associated macrophage protein 2 [K21398]
- 126822588: uncharacterized protein LOC126822588 [K21398]
- 126810840: phosphatidylinositol 3,5-bisphosphate 5-phosphatase [K22913; EC 3.1.3.-]
- 126826800: run domain Beclin-1-interacting and cysteine-rich domain-containing protein isoform X1 [K23282]
- 126811767: osteopetrosis-associated transmembrane protein 1 [K23863]
- 126823459: protein rogdi [K24628]
- 126816267: WD repeat-containing protein 7 isoform X1 [K24738]
- 126810615: nuclear receptor coactivator 7 isoform X1 [K25442]
- 126832471: lysosomal cholesterol signaling protein [K28455]

This pathway is Lysosome - Patella vulgata (common limpet).
KEGG pathway pvul04142
Class: Cellular Processes > Transport and catabolism
